AMP biosynthesis via de novo pathway in Diaphorobacter aerolatus

Class: Purine metabolism. Proteins placed by automatic annotation (unreviewed entries).

Sub-pathway: AMP from IMP
Step 1 of 2: adenylosuccinate synthase (EC 6.3.4.4). Genes: purA (H9K75_19125, A0A7H0GIM0)
  IMP + L-aspartate + GTP = N(6)-(1,2-dicarboxyethyl)-AMP + GDP + phosphate + 2 H(+) [RHEA:15753]
Step 2 of 2: adenylosuccinate lyase (EC 4.3.2.2). Genes: purB (H9K75_14635, A0A7H0GGS9)
  N(6)-(1,2-dicarboxyethyl)-AMP = fumarate + AMP [RHEA:16853]
  (2S)-2-[5-amino-1-(5-phospho-beta-D-ribosyl)imidazole-4-carboxamido]succinate = 5-amino-1-(5-phospho-beta-D-ribosyl)imidazole-4-carboxamide + fumarate [RHEA:23920]
